EMBL GEMs Romboutsia timonensis Marseille P326: Tyrosine, Tryptophan, and Phenylalanine Metabolism
Organism: Romboutsia timonensis Marseille P326
13 reactions and 14 genes.
The model file names no subsystems; reactions are grouped by the subsystem or pathway that their identifiers have in BiGG, VMH, KEGG or MetaCyc, so a group may be only a fragment of its pathway.

reaction | equation | compartment | EC | gene rule | PMID
DDPA: 3-deoxy-D-arabino-heptulosonate 7-phosphate synthetase | D-Erythrose 4-phosphate + H2O + Phosphoenolpyruvate => 2-Dehydro-3-deoxy-D-arabino-heptonate 7-phosphate + Phosphate | cytosol | 2.5.1.54 | aroF [WP_071119871_1] | -
DHQS: 3-dehydroquinate synthase | 2-Dehydro-3-deoxy-D-arabino-heptonate 7-phosphate => 3-Dehydroquinate + Phosphate | cytosol | 4.2.3.4 | BN7997_RS04735 [WP_071119717_1] or aroB [WP_083335002_1] | -
DHQTi: 3-dehydroquinate dehydratase, irreversible | 3-Dehydroquinate => 3-Dehydroshikimate + H2O | cytosol | 4.2.1.10 | aroQ [WP_071119718_1] | -
SHK3Dr: Shikimate dehydrogenase | 3-Dehydroshikimate + H+ + NADPH <=> NADP+ + Shikimate | cytosol | 1.1.1.282 | aroE [WP_071119712_1] | -
SHKK: Shikimate kinase | ATP + Shikimate => ADP + H+ + Shikimate 5-phosphate | cytosol | 2.7.1.71 | BN7997_RS04735 [WP_071119717_1] | -
PSCVT: 3-phosphoshikimate 1-carboxyvinyltransferase | Phosphoenolpyruvate + Shikimate 5-phosphate <=> 5-O-(1-Carboxyvinyl)-3-phosphoshikimate + Phosphate | cytosol | 2.5.1.19 | aroA [WP_071119580_1] | -
CHORS: Chorismate synthase | 5-O-(1-Carboxyvinyl)-3-phosphoshikimate => Chorismate + Phosphate | cytosol | 4.2.3.5 | aroC [WP_071119579_1] | -
CHORM: Chorismate mutase | Chorismate => Prephenate | cytosol | 5.4.99.5 | aroF [WP_071119871_1] or aroH [WP_071120391_1] | -
PPND: Prephenate dehydrogenase | NAD+ + Prephenate => 3-(4-Hydroxyphenyl)pyruvate + CO2 + NADH | cytosol | 1.3.1.12 | - | -
TYRTA: Tyrosine transaminase | 2-Oxoglutarate + L-Tyrosine <=> 3-(4-Hydroxyphenyl)pyruvate + L-Glutamate | cytosol | 2.6.1.1, 2.6.1.5, 2.6.1.57 | BN7997_RS11855 [WP_071120979_1] or BN7997_RS12895 [WP_071121153_1] or pdxR [WP_071121293_1] | -
PHETA1: Phenylalanine transaminase | 2-Oxoglutarate + L-Phenylalanine <=> L-Glutamate + Phenylpyruvate | cytosol | 2.6.1.9 | BN7997_RS00145 [WP_071118870_1] or BN7997_RS11855 [WP_071120979_1] or BN7997_RS12895 [WP_071121153_1] or pdxR [WP_071121293_1] | -
IOR2b: Indolepyruvate ferredoxin oxidoreductase (phenylpyvurate) | CoA + Phenylpyruvate + Ferredoxin (oxidized form 4:2) <=> CO2 + H+ + Phenylacetyl-CoA + Ferredoxin (reduced form 4:2) | cytosol | - | BN7997_RS12885 [WP_071121151_1] and iorA [WP_071121152_1] | -
INDPYRD: Indole 3 pyruvate decarboxylase | H+ + Indolepyruvate <=> CO2 + Indole 3 acetaldehyde | cytosol | 4.1.1.74 | - | -

Genes: aroF, aroH, aroC, BN7997_RS04735, aroB, aroQ, BN7997_RS12885, iorA, BN7997_RS00145, BN7997_RS11855, BN7997_RS12895, pdxR, aroA, aroE